A KEGG organism pathway
Organism: Legionella pneumophila Corby (Prokaryotes > Bacteria > other Gammaproteobacteria > Legionella)
Genes are placed on KEGG's reference pathway by orthology. The organism may not use every step.

Reaction sequence 1 (genes listed for only part of it)
1) D-Erythrose 4-phosphate <=> 4-Phospho-D-erythronate. Reaction R01825. No gene is listed for this step.
2) 4-Phospho-D-erythronate <=> 2-Oxo-3-hydroxy-4-phosphobutanoate. 4-Phospho-D-erythronate + NAD+ <=> 2-Oxo-3-hydroxy-4-phosphobutanoate + NADH + H+ (R04210, EC 1.1.1.290). Catalysed by erythronate-4-phosphate dehydrogenase: pdxB (LPC_2373).
3) 2-Oxo-3-hydroxy-4-phosphobutanoate <=> O-Phospho-4-hydroxy-L-threonine. O-Phospho-4-hydroxy-L-threonine + 2-Oxoglutarate <=> 2-Oxo-3-hydroxy-4-phosphobutanoate + L-Glutamate (R05085, EC 2.6.1.52). Catalysed by phosphoserine aminotransferase: serC (LPC_0834).
4) O-Phospho-4-hydroxy-L-threonine => 2-Amino-3-oxo-4-phosphonooxybutyrate. O-Phospho-4-hydroxy-L-threonine + NAD+ <=> 2-Amino-3-oxo-4-phosphonooxybutyrate + NADH + H+ (R05681, EC 1.1.1.262). Catalysed by 4-hydroxythreonine-4-phosphate dehydrogenase: pdxA (LPC_0378).
5) 2-Amino-3-oxo-4-phosphonooxybutyrate => 3-Amino-2-oxopropyl phosphate. 2-Amino-3-oxo-4-phosphonooxybutyrate <=> 3-Amino-2-oxopropyl phosphate + CO2 (R07406, EC 1.1.1.262). Catalysed by 4-hydroxythreonine-4-phosphate dehydrogenase: pdxA.
6) 3-Amino-2-oxopropyl phosphate => Pyridoxine phosphate. 3-Amino-2-oxopropyl phosphate + 1-Deoxy-D-xylulose 5-phosphate <=> Pyridoxine phosphate + Orthophosphate + 2 H2O (R05838, EC 2.6.99.2). Catalysed by pyridoxine 5-phosphate synthase: pdxJ (LPC_2343).
7) Pyridoxine phosphate => Pyridoxal phosphate. Pyridoxine phosphate + Oxygen <=> Hydrogen peroxide + Pyridoxal phosphate (R00278, EC 1.4.3.5). Catalysed by pyridoxamine 5'-phosphate oxidase: pdxH (LPC_1588), pdxH (LPC_2766).

Further reactions
  O-Phospho-4-hydroxy-L-threonine => 4-Hydroxy-L-threonine. O-Phospho-4-hydroxy-L-threonine + H2O <=> 4-Hydroxy-L-threonine + Orthophosphate (R05086, EC 4.2.3.1). Catalysed by threonine synthase: thrC (LPC_1072).
  Pyridoxine <=> Pyridoxal. Pyridoxine + Oxygen <=> Pyridoxal + Hydrogen peroxide (R01711, EC 1.4.3.5). Catalysed by pyridoxamine 5'-phosphate oxidase: pdxH.
  Pyridoxamine phosphate => Pyridoxal phosphate. Pyridoxamine phosphate + H2O + Oxygen <=> Pyridoxal phosphate + Ammonia + Hydrogen peroxide (R00277, EC 1.4.3.5). Catalysed by pyridoxamine 5'-phosphate oxidase: pdxH.
  Pyridoxamine <=> Pyridoxal. Pyridoxamine + H2O + Oxygen <=> Pyridoxal + Ammonia + Hydrogen peroxide (R01710, EC 1.4.3.5). Catalysed by pyridoxamine 5'-phosphate oxidase: pdxH.

The pathway described above: Vitamin B6 metabolism - Legionella pneumophila Corby
KEGG pathway lpc00750
Class: Metabolism > Metabolism of cofactors and vitamins
